One subsystem of Nitrospiraceae bacterium isolate NOB01 (Dengtongchu/Genome-metabolic-model), a genome-scale metabolic model of Nitrospiraceae bacterium: 10 reactions and 3 genes.
The model file names no subsystems; reactions are grouped by the subsystem or pathway that their identifiers have in BiGG, VMH, KEGG or MetaCyc, so a group may be only a fragment of its pathway.

1. L-arginine transport via ABC system, EC 3.6.3.21
   L-Arginine [extracellular space] + ATP [cytosol] + H2O [cytosol] → ADP [cytosol] + L-Arginine [cytosol] + H+ [cytosol] + Phosphate [cytosol]
   Genes: MEX5215421_1

2. L-asparagine transport via ABC system
   L-Asparagine [extracellular space] + ATP [cytosol] + H2O [cytosol] → ADP [cytosol] + L-Asparagine [cytosol] + H+ [cytosol] + Phosphate [cytosol]
   Genes: MEX5215421_1

3. Glycine transport via ABC system
   ATP [cytosol] + Glycine [extracellular space] + H2O [cytosol] → ADP [cytosol] + Glycine [cytosol] + H+ [cytosol] + Phosphate [cytosol]
   Genes: MEX5215421_1

4. L-lysine transport via ABC system, EC 3.6.3.21
   ATP [cytosol] + H2O [cytosol] + L-Lysine [extracellular space] → ADP [cytosol] + H+ [cytosol] + L-Lysine [cytosol] + Phosphate [cytosol]
   Genes: MEX5215421_1

5. NAabc
   ATP [cytosol] + H2O [cytosol] + Sodium [extracellular space] → ADP [cytosol] + H+ [cytosol] + Sodium [cytosol] + Phosphate [cytosol]
   Genes: MEX5214387_1

6. PHEabc
   ATP [cytosol] + H2O [cytosol] + L-Phenylalanine [extracellular space] → ADP [cytosol] + H+ [cytosol] + L-Phenylalanine [cytosol] + Phosphate [cytosol]
   Genes: MEX5215421_1

7. L-serine transport via ABC system
   ATP [cytosol] + H2O [cytosol] + L-Serine [extracellular space] → ADP [cytosol] + H+ [cytosol] + Phosphate [cytosol] + L-Serine [cytosol]
   Genes: MEX5215421_1

8. L-threonine transport via ABC system
   ATP [cytosol] + H2O [cytosol] + L-Threonine [extracellular space] → ADP [cytosol] + H+ [cytosol] + Phosphate [cytosol] + L-Threonine [cytosol]
   Genes: MEX5215152_1 or MEX5215421_1

9. TRPabc
   ATP [cytosol] + H2O [cytosol] + L-Tryptophan [extracellular space] → ADP [cytosol] + H+ [cytosol] + Phosphate [cytosol] + L-Tryptophan [cytosol]
   Genes: MEX5215421_1

10. TYRabc
   ATP [cytosol] + H2O [cytosol] + L-Tyrosine [extracellular space] → ADP [cytosol] + H+ [cytosol] + Phosphate [cytosol] + L-Tyrosine [cytosol]
   Genes: MEX5215421_1

Subsystem: ATP-driven transport